Organism: Mus musculus
Source: Rat Genome Database disease ontology annotations
Evidence codes: ISO sequence orthology

Genes annotated directly (1):
- Rag1 (recombination activating 1): ISO from ClinVar PMID:10891452

Disease: recombinase activating gene 1 deficiency
A severe combined immunodeficiency that is the result of a mutation on Chromosome 6 RAG1 gene involving genetic rearrangement of both the T- and B-lymphocyte receptor genes.
Identifier: DOID:0060011
Parent terms: is a severe combined immunodeficiency
